Protoporphyrin-IX biosynthesis in Chromera velia

Class: Porphyrin-containing compound metabolism. Proteins placed by automatic annotation (unreviewed entries).

Sub-pathway: 5-aminolevulinate from glycine
Step 1 of 1: 5-aminolevulinate synthase (EC 2.3.1.37). Genes: ALAS (G4W920)
  succinyl-CoA + glycine + H(+) = 5-aminolevulinate + CO2 + CoA [RHEA:12921]

Sub-pathway: coproporphyrinogen-III from 5-aminolevulinate
Step 1 of 4: porphobilinogen synthase (EC 4.2.1.24). Genes: ALAD (G4W921)
  2 5-aminolevulinate = porphobilinogen + 2 H2O + H(+) [RHEA:24064]
Step 3 of 4: uroporphyrinogen-III synthase (EC 4.2.1.75). Genes: UROS (G4W923)
  hydroxymethylbilane = uroporphyrinogen III + H2O [RHEA:18965]
Step 4 of 4: uroporphyrinogen decarboxylase (EC 4.1.1.37). Genes: UROD (G4W924)
  uroporphyrinogen III + 4 H(+) = coproporphyrinogen III + 4 CO2 [RHEA:19865]
Step 4 of 4: uroporphyrinogen decarboxylase (EC 4.1.1.37). Genes: UROD (G4W925)
  uroporphyrinogen III + 4 H(+) = coproporphyrinogen III + 4 CO2 [RHEA:19865]
  uroporphyrinogen I + 4 H(+) = coproporphyrinogen I + 4 CO2 [RHEA:31239]

Not placed at a step:
Other members. Genes: PBGD (G4W922), CPOX (G4W927)
